Organism: Leishmania major. Proteins placed by automatic annotation (unreviewed entries).

Other members. Genes: LMJF_33_2600 (Q4Q3S6), LMJF_26_1550 (Q4Q939), LMJF_18_0580 (Q4QDY4)

Pathway: fatty acid beta-oxidation (lipid metabolism) in Leishmania major.
